A KEGG organism pathway
Organism: Corynebacterium freneyi (Prokaryotes > Bacteria > Actinomycetota > Corynebacterium)
Derived from the reference map by orthology, which does not show that the pathway is active here.

## Reactions
Succinate + Quinone => Fumarate + Hydroquinone. Quinone + Succinate <=> Hydroquinone + Fumarate (R02164, EC 1.3.5.1). Catalysed by succinate dehydrogenase flavoprotein subunit: I6L56_09585; succinate dehydrogenase iron-sulfur subunit: I6L56_09590; succinate dehydrogenase cytochrome b subunit: I6L56_09580.

## Other genes on the map
I6L56_03050: NAD(P)/FAD-dependent oxidoreductase [K03885; EC 1.6.5.9]
I6L56_04155: ubiquinol-cytochrome c reductase iron-sulfur subunit [K03890; EC 7.1.1.8]
I6L56_04160: cytochrome bc complex cytochrome b subunit [K03891; EC 7.1.1.8]
I6L56_04150: cytochrome c [K03889; EC 7.1.1.8]
I6L56_02555: heme o synthase [K02257; EC 2.5.1.141]
I6L56_04185: cytochrome c oxidase subunit 4 [K27109; EC 7.1.1.9]
I6L56_04145: heme-copper oxidase subunit III [K02276; EC 7.1.1.9]
ctaD (I6L56_11670): cytochrome c oxidase subunit I [K02274; EC 7.1.1.9]
I6L56_04190: cytochrome c oxidase subunit II [K02275; EC 7.1.1.9]
I6L56_02565: COX15/CtaA family protein [K02259; EC 1.17.99.9]
I6L56_06620: cytochrome ubiquinol oxidase subunit I [K00425; EC 7.1.1.7]
cydB (I6L56_06625): cytochrome d ubiquinol oxidase subunit II [K00426; EC 7.1.1.7]
atpA (I6L56_00520): F0F1 ATP synthase subunit alpha [K02111; EC 7.1.2.2, 7.2.2.1]
atpD (I6L56_00530): F0F1 ATP synthase subunit beta [K02112; EC 7.1.2.2, 7.2.2.1]
I6L56_00525: F0F1 ATP synthase subunit gamma [K02115]
I6L56_00515: F0F1 ATP synthase subunit delta [K02113]
I6L56_00535: F0F1 ATP synthase subunit epsilon [K02114]
atpB (I6L56_00500): F0F1 ATP synthase subunit A [K02108]
I6L56_00510: F0F1 ATP synthase subunit B [K02109]
I6L56_00505: ATP synthase F0 subunit C [K02110]
I6L56_07295: inorganic diphosphatase [K01507; EC 3.6.1.1]
ppk2 (I6L56_05620): polyphosphate kinase 2 [K22468; EC 2.7.4.34]
ppk2 (I6L56_07340): polyphosphate kinase 2 [K22468; EC 2.7.4.34]

The pathway described above: Oxidative phosphorylation - Corynebacterium freneyi
KEGG pathway cfy00190
Class: Metabolism > Energy metabolism

## Modules complete in this genome
Cytochrome bc1 complex respiratory unit (M00151)
Cytochrome c oxidase, prokaryotes (M00155)
F-type ATPase, prokaryotes and chloroplasts (M00157)
